Biotin metabolism - Buttiauxella sp. 3AFRM03
KEGG pathway buf00780
Organism: Buttiauxella sp. 3AFRM03 (Prokaryotes > Bacteria > Enterobacteria > Buttiauxella)
Derived from the reference map by orthology, which does not show that the pathway is active here.
Class: Metabolism > Metabolism of cofactors and vitamins

Biotin (vitamin H or vitamin B7) is the essential cofactor of biotin-dependent carboxylases, such as pyruvate carboxylase and acetyl-CoA carboxylase. Mammals cannot synthesize biotin, while in bacteria, fungi, and plants it is synthesized from pimelate thioester through different pathways. In E. coli and many organisms, pimelate thioester is derived from malonyl-ACP. The pathway starts with the methylation to malonyl-ACP methyl ester, followed by the fatty acid chain elongation cycle to form pimeloyl-ACP methyl ester, which is then demethylated to form pimeloyl-ACP. Pimeloyl-ACP is converted to biotin through the final four steps in the biotin bicyclic ring assembly, which are conserved among biotin-producing organisms. In B. subtilis, biotin is derived from pimeloyl-ACP formed by oxidative cleavage of long-chain acyl-ACPs. Some bacteria synthesize biotin from pimeloyl-CoA derived from pimelate. Biotin is covalently attached to biotin-dependent carboxylase by biotin protein ligase, also known as holocarboxylase synthase in mammals, to form an active holocarboxylase. After degradation of the biotinylated carboxylase into biocytin, it is further degraded by biotinidase to release free biotin, which is recycled in holocarboxylase synthesis. Biotin is catabolized by beta-oxidation of the valeric acid side chain or oxidation of sulfur in the heterocyclic ring.

Pimeloyl-ACP biosynthesis, BioC-BioH pathway, malonyl-ACP => pimeloyl-ACP (module M00572, complete in this genome):
Step 1: Malonyl-[acyl-carrier protein] => Malonyl-[acp] methyl ester. S-Adenosyl-L-methionine + Malonyl-[acyl-carrier protein] <=> S-Adenosyl-L-homocysteine + Malonyl-[acp] methyl ester (R09543, EC 2.1.1.197). Catalysed by malonyl-CoA O-methyltransferase: bioC (D8682_08310).
Step 2: Malonyl-[acp] methyl ester => 3-Ketoglutaryl-[acp] methyl ester. Malonyl-[acp] methyl ester + Malonyl-[acyl-carrier protein] <=> 3-Ketoglutaryl-[acp] methyl ester + CO2 + Acyl-carrier protein (R10115, EC 2.3.1.179, 2.3.1.41). Catalysed by 3-oxoacyl-[acyl-carrier-protein] synthase I: D8682_06960, D8682_22390; 3-oxoacyl-[acyl-carrier-protein] synthase II: D8682_06545, D8682_06945.
Step 3: 3-Ketoglutaryl-[acp] methyl ester => 3-Hydroxyglutaryl-[acp] methyl ester. 3-Ketoglutaryl-[acp] methyl ester + NADPH + H+ <=> 3-Hydroxyglutaryl-[acp] methyl ester + NADP+ (R10116, EC 1.1.1.100). Catalysed by 3-oxoacyl-[acyl-carrier protein] reductase: fabG (D8682_06555), fabG (D8682_06950), D8682_22165.
Step 4: 3-Hydroxyglutaryl-[acp] methyl ester => Enoylglutaryl-[acp] methyl ester. 3-Hydroxyglutaryl-[acp] methyl ester <=> Enoylglutaryl-[acp] methyl ester + H2O (R10117, EC 4.2.1.59). Catalysed by 3-hydroxyacyl-[acyl-carrier-protein] dehydratase: fabZ (D8682_11070).
Step 5: Enoylglutaryl-[acp] methyl ester => Glutaryl-[acp] methyl ester. Enoylglutaryl-[acp] methyl ester + NADPH + H+ <=> Glutaryl-[acp] methyl ester + NADP+ (R10118, EC 1.3.1.10). Catalysed by enoyl-[acyl-carrier protein] reductase I: fabI (D8682_03625).
Step 6: Glutaryl-[acp] methyl ester => 3-Ketopimeloyl-[acp] methyl ester. Glutaryl-[acp] methyl ester + Malonyl-[acyl-carrier protein] <=> 3-Ketopimeloyl-[acp] methyl ester + CO2 + Acyl-carrier protein (R10119, EC 2.3.1.179, 2.3.1.41). Catalysed by 3-oxoacyl-[acyl-carrier-protein] synthase I: D8682_06960, D8682_22390; 3-oxoacyl-[acyl-carrier-protein] synthase II: D8682_06545, D8682_06945.
Step 7: 3-Ketopimeloyl-[acp] methyl ester => 3-Hydroxypimeloyl-[acp] methyl ester. 3-Ketopimeloyl-[acp] methyl ester + NADPH + H+ <=> 3-Hydroxypimeloyl-[acp] methyl ester + NADP+ (R10120, EC 1.1.1.100). Catalysed by 3-oxoacyl-[acyl-carrier protein] reductase: fabG, D8682_22165.
Step 8: 3-Hydroxypimeloyl-[acp] methyl ester => Enoylpimeloyl-[acp] methyl ester. 3-Hydroxypimeloyl-[acp] methyl ester <=> Enoylpimeloyl-[acp] methyl ester + H2O (R10121, EC 4.2.1.59). Catalysed by 3-hydroxyacyl-[acyl-carrier-protein] dehydratase: fabZ.
Step 9: Enoylpimeloyl-[acp] methyl ester => Pimeloyl-[acyl-carrier protein] methyl ester. Enoylpimeloyl-[acp] methyl ester + NADPH + H+ <=> Pimeloyl-[acyl-carrier protein] methyl ester + NADP+ (R10122, EC 1.3.1.10). Catalysed by enoyl-[acyl-carrier protein] reductase I: fabI.
Step 10: Pimeloyl-[acyl-carrier protein] methyl ester => Pimeloyl-[acyl-carrier protein]. Pimeloyl-[acyl-carrier protein] methyl ester + H2O <=> Pimeloyl-[acyl-carrier protein] + Methanol (R09725, EC 3.1.1.85). Catalysed by pimeloyl-[acyl-carrier protein] methyl ester esterase: bioH (D8682_16980).

Biotin biosynthesis, pimeloyl-ACP/CoA => biotin (module M00123, complete in this genome):
Step 1: Pimeloyl-[acyl-carrier protein] => 8-Amino-7-oxononanoate. Pimeloyl-[acyl-carrier protein] + L-Alanine <=> 8-Amino-7-oxononanoate + Acyl-carrier protein + CO2 (R10124, EC 2.3.1.47). Catalysed by 8-amino-7-oxononanoate synthase: bioF (D8682_08315).
Step 2: New starting compound: Pimeloyl-CoA => 8-Amino-7-oxononanoate. Pimeloyl-CoA + L-Alanine <=> 8-Amino-7-oxononanoate + CoA + CO2 (R03210, EC 2.3.1.47). Catalysed by 8-amino-7-oxononanoate synthase: bioF.
Step 3: 8-Amino-7-oxononanoate => 7,8-Diaminononanoate. S-Adenosyl-L-methionine + 8-Amino-7-oxononanoate <=> S-Adenosyl-4-methylthio-2-oxobutanoate + 7,8-Diaminononanoate (R03231, EC 2.6.1.62). Catalysed by adenosylmethionine---8-amino-7-oxononanoate aminotransferase: D8682_08325.
Step 4: 7,8-Diaminononanoate => Dethiobiotin. ATP + 7,8-Diaminononanoate + CO2 <=> ADP + Orthophosphate + Dethiobiotin (R03182, EC 6.3.3.3). Catalysed by dethiobiotin synthetase: bioD (D8682_08305), bioD (D8682_26210).
Step 5: Dethiobiotin => Biotin. Dethiobiotin + Sulfur donor + 2 S-Adenosyl-L-methionine + 2 e- + 2 H+ <=> Biotin + 2 L-Methionine + 2 5'-Deoxyadenosine (R01078, EC 2.8.1.6). Catalysed by biotin synthase: D8682_08320.

Further reactions:
- 8-Amino-7-(carboxyamino)nonanoate => Dethiobiotin. 8-Amino-7-(carboxyamino)nonanoate + ATP <=> Dethiobiotin + ADP + Orthophosphate (R12934, EC 6.3.3.3). Catalysed by dethiobiotin synthetase: bioD.
- Biotin => Biotinyl-5'-AMP. ATP + Biotin <=> Diphosphate + Biotinyl-5'-AMP (R01074, EC 6.3.4.15). Catalysed by BirA family transcriptional regulator, biotin operon repressor / biotin---[acetyl-CoA-carboxylase] ligase: birA (D8682_14375).
- Biotinyl-5'-AMP => Holo-[carboxylase]. Biotinyl-5'-AMP + Apo-[carboxylase] <=> AMP + Holo-[carboxylase] (R05145, EC 6.3.4.15). Catalysed by BirA family transcriptional regulator, biotin operon repressor / biotin---[acetyl-CoA-carboxylase] ligase: birA.
- Biotin sulfoxide => Biotin. Biotin sulfoxide + NADPH + H+ <=> Biotin + NADP+ + H2O (R10127, EC 1.-.-.-). Catalysed by biotin/methionine sulfoxide reductase: D8682_15825.

Modules complete in this genome:
- Biotin biosynthesis, pimeloyl-ACP/CoA => biotin (M00123)
- Pimeloyl-ACP biosynthesis, BioC-BioH pathway, malonyl-ACP => pimeloyl-ACP (M00572)
